Adenosylcobalamin biosynthesis in Silvimonas terrae

Class: Cofactor biosynthesis. Proteins placed by automatic annotation (unreviewed entries).

Sub-pathway: cob(II)yrinate a,c-diamide from sirohydrochlorin (anaerobic route)
Step 10 of 10: cobyrinate a,c-diamide synthase (glutamine-hydrolyzing) (EC 6.3.5.11). Genes: cbiA (HNQ50_001695, A0A840RF92)
  cob(II)yrinate + 2 L-glutamine + 2 ATP + 2 H2O = cob(II)yrinate a,c diamide + 2 L-glutamate + 2 ADP + 2 phosphate + 2 H(+) [RHEA:26289]

Sub-pathway: precorrin-2 from uroporphyrinogen III
Step 1 of 1: uroporphyrinogen-III C-methyltransferase (EC 2.1.1.107); precorrin-2 dehydrogenase (EC 1.3.1.76); sirohydrochlorin ferrochelatase (EC 4.99.1.4). Genes: cysG (HNQ50_004263, A0A840RMK2)
  uroporphyrinogen III + 2 S-adenosyl-L-methionine = precorrin-2 + 2 S-adenosyl-L-homocysteine + H(+) [RHEA:32459]
  precorrin-2 + NAD(+) = sirohydrochlorin + NADH + 2 H(+) [RHEA:15613]
  siroheme + 2 H(+) = sirohydrochlorin + Fe(2+) [RHEA:24360]

Sub-pathway: cob(II)yrinate a,c-diamide from precorrin-2 (aerobic route)
Step 1 of 10: precorrin-2 C(20)-methyltransferase (EC 2.1.1.130). Genes: HNQ50_001686 (A0A840RF47)
  precorrin-2 + S-adenosyl-L-methionine = precorrin-3A + S-adenosyl-L-homocysteine + H(+) [RHEA:16841]

Sub-pathway: adenosylcobalamin from cob(II)yrinate a,c-diamide
Step 2 of 7: corrinoid adenosyltransferase (EC 2.5.1.17). Genes: HNQ50_001694 (A0A840RFE9)
  2 cob(II)yrinate a,c diamide + reduced [electron-transfer flavoprotein] + 2 ATP = 2 adenosylcob(III)yrinate a,c-diamide + 2 triphosphate + oxidized [electron-transfer flavoprotein] + 3 H(+) [RHEA:11528]
  2 cob(II)alamin + reduced [electron-transfer flavoprotein] + 2 ATP = 2 adenosylcob(III)alamin + 2 triphosphate + oxidized [electron-transfer flavoprotein] + 3 H(+) [RHEA:28671]
Step 5 of 7: adenosylcobinamide-phosphate guanylyltransferase (EC 2.7.7.62); adenosylcobinamide kinase (EC 2.7.1.156). Genes: HNQ50_004219 (A0A840RMP4)
  adenosylcob(III)inamide phosphate + GTP + H(+) = adenosylcob(III)inamide-GDP + diphosphate [RHEA:22712]
  adenosylcob(III)inamide + ATP = adenosylcob(III)inamide phosphate + ADP + H(+) [RHEA:15769]
  adenosylcob(III)inamide + GTP = adenosylcob(III)inamide phosphate + GDP + H(+) [RHEA:15765]
Step 7 of 7: adenosylcobinamide-GDP ribazoletransferase (EC 2.7.8.26). Genes: cobS (HNQ50_004217, A0A840RLS9)
  alpha-ribazole + adenosylcob(III)inamide-GDP = adenosylcob(III)alamin + GMP + H(+) [RHEA:16049]
  alpha-ribazole 5'-phosphate + adenosylcob(III)inamide-GDP = adenosylcob(III)alamin 5'-phosphate + GMP + H(+) [RHEA:23560]

Not placed at a step:
Member: threonine-phosphate decarboxylase (EC 4.1.1.81). Genes: HNQ50_001698 (A0A840RC96)
  O-phospho-L-threonine + H(+) = (R)-1-aminopropan-2-yl phosphate + CO2 [RHEA:11492]
Other members. Genes: HNQ50_001682 (A0A840RBY5), cobD (HNQ50_001547, A0A840RE11), HNQ50_001687 (A0A840REF1), cobD (HNQ50_001697, A0A840REG2), HNQ50_001681 (A0A840REL0), HNQ50_001683 (A0A840REZ2), cobQ (HNQ50_001696, A0A840RF59), HNQ50_001685 (A0A840RF82)
